Organism: Chenopodium quinoa
Source: MapMan bin assignment (PLAZA 5.0)

Genes assigned to this bin (4):
AUR62015832, AUR62015833, AUR62020385, LOC110720701

MapMan bin: Cell cycle organisation > mitosis and meiosis > chromatin condensation > condensin I complex > component CAP-H
Identifier: 13.3.1.2.3
Parent bin: Cell cycle organisation > mitosis and meiosis > chromatin condensation > condensin I complex
